Pentose and glucuronate interconversion in [Enterobacter] lignolyticus SCF1

Class: Carbohydrate metabolism. Proteins placed by automatic annotation (unreviewed entries).

Member: glucuronate isomerase (EC 5.3.1.12). Genes: uxaC (Entcl_0604, E3G1S6)
  D-glucuronate = D-fructuronate [RHEA:13049]
  aldehydo-D-galacturonate = keto-D-tagaturonate [RHEA:27702]
Member: tagaturonate reductase (EC 1.1.1.58). Genes: uxaB (Entcl_2285, E3G7B5)
  D-altronate + NAD(+) = keto-D-tagaturonate + NADH + H(+) [RHEA:17813]
Member: mannonate dehydratase (EC 4.2.1.8). Genes: uxuA (Entcl_1531, E3GBZ8)
  D-mannonate = 2-dehydro-3-deoxy-D-gluconate + H2O [RHEA:20097]
